Starch and sucrose metabolism - Zunongwangia profunda
KEGG pathway zpr00500
Organism: Zunongwangia profunda (Prokaryotes > Bacteria > Bacteroidota > Zunongwangia)
Projected from a reference pathway through KEGG orthologs, so not all of it need apply to this organism.
Class: Metabolism > Carbohydrate metabolism

[Reactions]
ADP-glucose => Amylose. ADP-glucose + Amylose <=> ADP + Amylose (R02421, EC 2.4.1.21). Catalysed by starch synthase: ZPR_4518, ZPR_3846.
Amylose <=> Starch (R02110, EC 2.4.1.18). Catalysed by 1,4-alpha-glucan branching enzyme: ZPR_0764, ZPR_2971.
D-Glucose 1-phosphate <=> D-Glucose 6-phosphate (R08639, EC 5.4.2.2). Catalysed by phosphoglucomutase: ZPR_2030.
D-Glucose => D-Glucose 6-phosphate. ATP + D-Glucose <=> ADP + D-Glucose 6-phosphate (R00299, EC 2.7.1.2). Catalysed by glucokinase: ZPR_2494.
alpha,alpha-Trehalose => D-Glucose. alpha,alpha-Trehalose + H2O <=> 2 D-Glucose (R00010, EC 3.2.1.28). Catalysed by alpha,alpha-trehalase: ZPR_1650.
beta-D-Glucose 1-phosphate <=> D-Glucose 6-phosphate (R11310, EC 5.4.2.6). Catalysed by beta-phosphoglucomutase: ZPR_2819.
D-Glucose 6-phosphate <=> D-Fructose 6-phosphate (R00771, EC 5.3.1.9). Catalysed by glucose-6-phosphate isomerase: ZPR_0194.
UDP-glucose + D-Glucose 6-phosphate => alpha,alpha'-Trehalose 6-phosphate. UDP-glucose + alpha-D-Glucose 6-phosphate <=> UDP + alpha,alpha'-Trehalose 6-phosphate (R02737, EC 2.4.1.15). Catalysed by trehalose 6-phosphate synthase/phosphatase: ZPR_2459.
alpha,alpha'-Trehalose 6-phosphate => alpha,alpha-Trehalose. alpha,alpha'-Trehalose 6-phosphate + H2O <=> alpha,alpha-Trehalose + Orthophosphate (R02778, EC 3.1.3.12). Catalysed by trehalose 6-phosphate phosphatase: ZPR_4307; trehalose 6-phosphate synthase/phosphatase: ZPR_2459.
Cellobiose => D-Glucose. Cellobiose + H2O <=> 2 D-Glucose (R00306, EC 3.2.1.21). Catalysed by beta-glucosidase: ZPR_1023, ZPR_4173, ZPR_4395, ZPR_1602, ZPR_1604, ZPR_3690, ZPR_3503, ZPR_3036; beta-glucosidase: ZPR_2651.
Cellodextrin => Cellobiose + D-Glucose. Cellodextrin + (n-2) H2O <=> (n-2) D-Glucose + Cellobiose (R02887, EC 3.2.1.21). Catalysed by beta-glucosidase: ZPR_1023, ZPR_4173, ZPR_4395, ZPR_1602, ZPR_1604, ZPR_3690, ZPR_3503, ZPR_3036; beta-glucosidase: ZPR_2651.
Starch => D-Glucose. Starch + H2O <=> D-Glucose + Starch (R01790, EC 3.2.1.3). Catalysed by glucan 1,4-alpha-glucosidase: ZPR_2817.
Starch <=> Dextrin + Maltose (R02112, EC 3.2.1.1). Catalysed by alpha-amylase: ZPR_2825, ZPR_2815.
Maltose => D-Glucose. Maltose + H2O <=> 2 D-Glucose (R00028, EC 3.2.1.20). Catalysed by alpha-glucosidase: ZPR_0763, ZPR_2875, ZPR_2493.
Maltose => D-Glucose + beta-D-Glucose 1-phosphate. Maltose + Orthophosphate <=> D-Glucose + beta-D-Glucose 1-phosphate (R01555, EC 2.4.1.8). Catalysed by maltose phosphorylase: ZPR_2818.
Dextrin => D-Glucose. Dextrin + H2O <=> D-Glucose + Dextrin (R01791, EC 3.2.1.3). Catalysed by glucan 1,4-alpha-glucosidase: ZPR_2817.
Maltodextrin => Maltose. Maltodextrin + H2O <=> Maltose (R11262, EC 3.2.1.1). Catalysed by alpha-amylase: ZPR_2825, ZPR_2815.
Sucrose => D-Glucose + D-Fructose. Sucrose + H2O <=> D-Fructose + D-Glucose (R00801, EC 3.2.1.20). Catalysed by alpha-glucosidase: ZPR_0763, ZPR_2875, ZPR_2493.
D-Fructose => D-Fructose 6-phosphate. ATP + D-Fructose <=> ADP + D-Fructose 6-phosphate (R00760, EC 2.7.1.4). Catalysed by fructokinase: ZPR_0143, ZPR_3192.
beta-D-Glucoside => D-Glucose. beta-D-Glucoside + H2O <=> D-Glucose + ROH (R03527, EC 3.2.1.21). Catalysed by beta-glucosidase: ZPR_1023, ZPR_4173, ZPR_4395, ZPR_1602, ZPR_1604, ZPR_3690, ZPR_3503, ZPR_3036; beta-glucosidase: ZPR_2651.
